Pyruvate metabolism - Pseudanabaenococcus habilitatus
KEGG pathway synp00620
Organism: Pseudanabaenococcus habilitatus (Prokaryotes > Bacteria > Cyanobacteriota > Pseudanabaenococcus)
Projected from a reference pathway through KEGG orthologs, so not all of it need apply to this organism.
Class: Metabolism > Carbohydrate metabolism

Pyruvate oxidation, pyruvate => acetyl-CoA (module M00307, complete in this genome)
1) Pyruvate + Thiamin diphosphate => 2-(alpha-Hydroxyethyl)thiamine diphosphate. Pyruvate + Thiamin diphosphate <=> 2-(alpha-Hydroxyethyl)thiamine diphosphate + CO2 (R00014, EC 1.2.4.1). Catalysed by pyruvate dehydrogenase E1 component subunit alpha: Syn7502_02584; pyruvate dehydrogenase E1 component subunit beta: Syn7502_00271.
2) 2-(alpha-Hydroxyethyl)thiamine diphosphate + Enzyme N6-(lipoyl)lysine <=> [Dihydrolipoyllysine-residue acetyltransferase] S-acetyldihydrolipoyllysine + Thiamin diphosphate (R03270, EC 1.2.4.1). Catalysed by pyruvate dehydrogenase E1 component subunit alpha: Syn7502_02584; pyruvate dehydrogenase E1 component subunit beta: Syn7502_00271.
3) [Dihydrolipoyllysine-residue acetyltransferase] S-acetyldihydrolipoyllysine <=> Acetyl-CoA + Enzyme N6-(dihydrolipoyl)lysine. Acetyl-CoA + Enzyme N6-(dihydrolipoyl)lysine <=> CoA + [Dihydrolipoyllysine-residue acetyltransferase] S-acetyldihydrolipoyllysine (R02569, EC 2.3.1.12). Catalysed by pyruvate dehydrogenase E2 component (dihydrolipoyllysine-residue acetyltransferase): Syn7502_00631.
  Alternative to steps 1-3: Pyruvate => Acetyl-CoA. Pyruvate + CoA + NAD+ <=> Acetyl-CoA + CO2 + NADH + H+ (R00209, EC 1.2.1.104). Catalysed by pyruvate dehydrogenase E1 component subunit alpha: Syn7502_02584; pyruvate dehydrogenase E1 component subunit beta: Syn7502_00271; dihydrolipoyl dehydrogenase: Syn7502_01065; pyruvate dehydrogenase E2 component (dihydrolipoyllysine-residue acetyltransferase): Syn7502_00631.
4) Enzyme N6-(dihydrolipoyl)lysine <=> Enzyme N6-(lipoyl)lysine. Enzyme N6-(dihydrolipoyl)lysine + NAD+ <=> Enzyme N6-(lipoyl)lysine + NADH + H+ (R07618, EC 1.8.1.4). Catalysed by dihydrolipoyl dehydrogenase: Syn7502_01065.

CAM (Crassulacean acid metabolism), dark (module M00168, complete in this genome)
1) Phosphoenolpyruvate + CO2 => Oxaloacetate. Orthophosphate + Oxaloacetate <=> H2O + Phosphoenolpyruvate + CO2 (R00345, EC 4.1.1.31). Catalysed by phosphoenolpyruvate carboxylase: Syn7502_00670.
2) Oxaloacetate <=> (S)-Malate. (S)-Malate + NAD+ <=> Oxaloacetate + NADH + H+ (R00342, EC 1.1.1.37). Catalysed by malate dehydrogenase: Syn7502_00257.

Further reactions
  Acetyl phosphate <=> Acetate. ATP + Acetate <=> ADP + Acetyl phosphate (R00315, EC 2.7.2.1). Catalysed by acetate kinase: Syn7502_03354.
  Pyruvate <=> Phosphoenolpyruvate. ATP + Pyruvate + H2O <=> AMP + Phosphoenolpyruvate + Orthophosphate (R00199, EC 2.7.9.2). Catalysed by pyruvate, water dikinase: Syn7502_00090.
  Phosphoenolpyruvate => Pyruvate. ATP + Pyruvate <=> ADP + Phosphoenolpyruvate (R00200, EC 2.7.1.40). Catalysed by pyruvate kinase: Syn7502_01957.
  Acetate <=> Acetyl adenylate. ATP + Acetate <=> Diphosphate + Acetyl adenylate (R00316, EC 6.2.1.1). Catalysed by acetyl-CoA synthetase: Syn7502_02915.
  Acetyl adenylate <=> Acetyl-CoA. Acetyl adenylate + CoA <=> AMP + Acetyl-CoA (R00236, EC 6.2.1.1). Catalysed by acetyl-CoA synthetase: Syn7502_02915.
  (S)-Malate <=> Pyruvate. (S)-Malate + NAD+ <=> Pyruvate + CO2 + NADH + H+ (R00214, EC 1.1.1.38). Catalysed by malate dehydrogenase (oxaloacetate-decarboxylating): Syn7502_03516.
  Acetyl-CoA => Malonyl-CoA. ATP + Acetyl-CoA + HCO3- <=> ADP + Orthophosphate + Malonyl-CoA (R00742, EC 6.4.1.2). Catalysed by acetyl-CoA carboxylase, biotin carboxylase subunit: Syn7502_01264; acetyl-CoA carboxylase carboxyl transferase subunit alpha: Syn7502_02211; acetyl-CoA carboxylase carboxyl transferase subunit beta: Syn7502_00108; acetyl-CoA carboxylase biotin carboxyl carrier protein: Syn7502_01033.
  Acetyl-CoA => alpha-Isopropylmalate. alpha-Isopropylmalate + CoA <=> Acetyl-CoA + 3-Methyl-2-oxobutanoic acid + H2O (R01213, EC 2.3.3.13). Catalysed by 2-isopropylmalate synthase: Syn7502_00067, Syn7502_02534.
  (R)-Lactate <=> Pyruvate. (R)-Lactate + NAD+ <=> Pyruvate + NADH + H+ (R00704, EC 1.1.1.28). Catalysed by D-lactate dehydrogenase: Syn7502_02432.
  Phosphoenolpyruvate => Pyruvate. Nucleoside triphosphate + Pyruvate <=> NDP + Phosphoenolpyruvate (R02320, EC 2.7.1.40). Catalysed by pyruvate kinase: Syn7502_01957.
  (S)-Malate <=> Fumarate. (S)-Malate <=> Fumarate + H2O (R01082, EC 4.2.1.2). Catalysed by fumarate hydratase, class II: Syn7502_01426.
  Ethanol <=> Acetaldehyde. Ethanol + NADP+ <=> Acetaldehyde + NADPH + H+ (R00746, EC 1.1.1.2). Catalysed by alcohol/geraniol dehydrogenase (NADP+): Syn7502_02611.
  Acetaldehyde <=> Acetate. Acetaldehyde + NAD+ + H2O <=> Acetate + NADH + H+ (R00710, EC 1.2.1.3). Catalysed by aldehyde dehydrogenase (NAD+): Syn7502_00685.
  Ethanol <=> Acetaldehyde. Ethanol + NAD+ <=> Acetaldehyde + NADH + H+ (R00754, EC 1.1.1.1). Catalysed by S-(hydroxymethyl)glutathione dehydrogenase / alcohol dehydrogenase: Syn7502_03386.
  (R)-S-Lactoylglutathione => (R)-Lactate. (R)-S-Lactoylglutathione + H2O <=> Glutathione + (R)-Lactate (R01736, EC 3.1.2.6). Catalysed by hydroxyacylglutathione hydrolase: Syn7502_01353.
  (R)-S-Lactoylglutathione <=> Methylglyoxal. (R)-S-Lactoylglutathione <=> Glutathione + Methylglyoxal (R02530, EC 4.4.1.5). Catalysed by lactoylglutathione lyase: Syn7502_02656.

Modules complete in this genome
  CAM (Crassulacean acid metabolism), dark (M00168)
  Pyruvate oxidation, pyruvate => acetyl-CoA (M00307)
